One subsystem of 16bestgem Fragilariopsis cylindrus, a genome-scale metabolic model of Fragilariopsis cylindrus: 4 reactions and 7 genes.

1. heme oxygenase
   protoheme + 3 dioxygen + 6 a reduced ferredoxin [iron-sulfur] cluster + 8 H+ => (Z,Z)-biliverdin-IX α + Fe2+ + carbon monoxide + 6 an oxidized ferredoxin [iron-sulfur] cluster + 3 H2O  (cytosol)
   Genes: (FRACYDRAFT_249291 and FRACYDRAFT_291489) or (FRACYDRAFT_291489) or (FRACYDRAFT_269243) or (FRACYDRAFT_249291) or (FRACYDRAFT_250137)

2. 15,16-dihydrobiliverdin:ferredoxin oxidoreductase
   (Z,Z)-biliverdin-IX α + 2 a reduced ferredoxin [iron-sulfur] cluster + 2 H+ => 15,16-dihydrobiliverdin + 2 an oxidized ferredoxin [iron-sulfur] cluster  (cytosol)
   Genes: FRACYDRAFT_180884 and FRACYDRAFT_241046

3. phycoerythrobilin:ferredoxin oxidoreductase
   15,16-dihydrobiliverdin + 2 a reduced ferredoxin [iron-sulfur] cluster + 2 H+ => (3Z)-phycoerythrobilin + 2 an oxidized ferredoxin [iron-sulfur] cluster  (cytosol)
   Genes: FRACYDRAFT_269134

4. RXN-15985
   (3Z)-phycoerythrobilin => (3E)-phycoerythrobilin  (cytosol)

Subsystem: phycourobilin biosynthesis